Ubiquinone biosynthesis in Halothiobacillus neapolitanus c2

Genome GCF_000024765.1 (Gammaproteobacteria); 4 of 9 orthologous groups present.

- UbiA, 4-hydroxybenzoate polyprenyltransferase (COG0382; EC 2.5.1.39): HNEAP_RS05120 (WP_012823890.1, 290 aa)
  an all-trans-polyprenyl diphosphate + 4-hydroxybenzoate = a 4-hydroxy-3-(all-trans-polyprenyl)benzoate + diphosphate
- UbiH, 2-polyprenyl-6-methoxyphenol hydroxylase (COG0654; EC 1.14.13.240): HNEAP_RS04510 (WP_012823771.1, 400 aa), HNEAP_RS04515 (WP_012823772.1, 406 aa)
  a 2-(all-trans-polyprenyl)phenol + NADPH + O2 + H(+) = a 3-(all-trans-polyprenyl)benzene-1,2-diol + NADP(+) + H2O
- AarF, Probable protein kinase of UbiI (COG0661): HNEAP_RS05970 (WP_012824058.1, 556 aa)
- UbiG, 2-polyprenyl-6-hydroxyphenol methylase (COG2227; EC 2.1.1.222): HNEAP_RS00480 (WP_012823003.1, 200 aa), HNEAP_RS05420 (WP_012823950.1, 700 aa), HNEAP_RS06750 (WP_012824215.1, 237 aa), HNEAP_RS09130 (WP_208107193.1, 199 aa), HNEAP_RS11375 (WP_012825126.1, 237 aa), HNEAP_RS12105 (WP_012823136.1, 248 aa)
  a 3-(all-trans-polyprenyl)benzene-1,2-diol + S-adenosyl-L-methionine = a 2-methoxy-6-(all-trans-polyprenyl)phenol + S-adenosyl-L-homocysteine + H(+)
Not found in this genome: UbiC (COG3161), UbiD (COG0043), UbiX (COG0163), COQ7 (COG2941), COQ4 (COG5031)
